Organism: Volucribacter psittacicida. Proteins placed by automatic annotation (unreviewed entries).

Sub-pathway: glutaryl-CoA from L-lysine
Step 6 of 6: dihydrolipoyllysine-residue succinyltransferase (EC 2.3.1.61). Genes: EV694_0630 (A0A4R1G5W2)
  N(6)-[(R)-dihydrolipoyl]-L-lysyl-[protein] + succinyl-CoA = N(6)-[(R)-S(8)-succinyldihydrolipoyl]-L-lysyl-[protein] + CoA [RHEA:15213]

Pathway: L-lysine degradation via saccharopine pathway (amino-acid degradation) in Volucribacter psittacicida.
